L-homocysteine biosynthesis in Alectoria fallacina

Class: Amino-acid biosynthesis. Proteins placed by automatic annotation (unreviewed entries).

Sub-pathway: L-homocysteine from S-adenosyl-L-homocysteine
Step 1 of 1: adenosylhomocysteinase (EC 3.13.2.1). Genes: SAH1 (ALECFALPRED_006539, A0A8H3IWM1)
  S-adenosyl-L-homocysteine + H2O = L-homocysteine + adenosine [RHEA:21708]
